triacylglycerol degradation in Schizocladia ischiensis
Subsystem of phaeogem Schizocladia ischiensis, a genome-scale metabolic model of Schizocladia ischiensis. It holds 3 reactions and 37 genes.

reaction | equation | compartment | EC | gene rule | PMID
GA 56 | a triacyl-sn-glycerol + H2O -> a 1,2-diacyl-sn-glycerol + a fatty acid + H+ | cytosol | - | (S_ischiensis_contig20_5943_1) or (S_ischiensis_contig83_19983_1) or (S_ischiensis_contig109_1944_1) or (S_ischiensis_contig24_7508_1) or (S_ischiensis_contig20_5942_1 and S_ischiensis_contig31_10000_1 and S_ischiensis_contig31_10002_1 and S_ischiensis_contig31_10001_1) or (S_ischiensis_contig9_20771_1) or (S_ischiensis_contig20_5942_1) or (S_ischiensis_contig44_13062_1) or (S_ischiensis_contig83_19983_1 and S_ischiensis_contig1_891_1) or (S_ischiensis_contig31_10002_1) or (S_ischiensis_contig28_8554_1) or (S_ischiensis_contig35_10906_1) or (S_ischiensis_contig89_20351_1) or (S_ischiensis_contig31_10003_1) or (S_ischiensis_contig31_10001_1) or (S_ischiensis_contig1_891_1) or (S_ischiensis_contig14_3332_1) or (S_ischiensis_contig22_6812_1) or (S_ischiensis_contig31_10000_1 and S_ischiensis_contig31_10004_1 and S_ischiensis_contig31_10002_1 and S_ischiensis_contig31_10001_1 and S_ischiensis_contig31_10003_1 and S_ischiensis_contig20_5943_1 and S_ischiensis_contig20_5942_1) or (S_ischiensis_contig87_20264_1 and S_ischiensis_contig48_13837_1 and S_ischiensis_contig81_19862_1) or (S_ischiensis_contig29_8713_1) or (S_ischiensis_contig4_12038_1) | -
lipoprotein lipase | a 1,2-diacyl-sn-glycerol + H2O -> H+ + a 2-acylglycerol + a fatty acid | cytosol | - | (S_ischiensis_contig20_5942_1 and S_ischiensis_contig31_10000_1 and S_ischiensis_contig31_10002_1 and S_ischiensis_contig31_10001_1) or (S_ischiensis_contig20_5943_1) or (S_ischiensis_contig20_5942_1) or (S_ischiensis_contig31_10003_1) or (S_ischiensis_contig31_10001_1) or (S_ischiensis_contig31_10000_1 and S_ischiensis_contig31_10004_1 and S_ischiensis_contig31_10002_1 and S_ischiensis_contig31_10001_1 and S_ischiensis_contig31_10003_1 and S_ischiensis_contig20_5943_1 and S_ischiensis_contig20_5942_1) | -
acylglycerol lipase | a 2-acylglycerol + H2O -> glycerol + a fatty acid + H+ | cytosol | - | (S_ischiensis_contig9_20760_1) or (S_ischiensis_contig20_5942_1) or (S_ischiensis_contig21_6280_1) or (S_ischiensis_contig17_4332_1) or (S_ischiensis_contig7_18133_1) or (S_ischiensis_contig9_20608_1) or (S_ischiensis_contig31_10003_1) or (S_ischiensis_contig31_10001_1) or (S_ischiensis_contig31_10002_1) or (S_ischiensis_contig1_289_1) or (S_ischiensis_contig1_413_1) or (S_ischiensis_contig1_337_1) or (S_ischiensis_contig27_8412_1) or (S_ischiensis_contig6_16356_1) or (S_ischiensis_contig38_11464_1) or (S_ischiensis_contig67_17566_1) or (S_ischiensis_contig42_12770_1) or (S_ischiensis_contig55_15377_1) or (S_ischiensis_contig31_10000_1 and S_ischiensis_contig31_10004_1 and S_ischiensis_contig31_10002_1 and S_ischiensis_contig31_10001_1 and S_ischiensis_contig31_10003_1 and S_ischiensis_contig20_5943_1 and S_ischiensis_contig20_5942_1) or (S_ischiensis_contig20_5942_1 and S_ischiensis_contig31_10000_1 and S_ischiensis_contig31_10002_1 and S_ischiensis_contig31_10001_1) or (S_ischiensis_contig20_5943_1) | -

Genes: S_ischiensis_contig20_5942_1, S_ischiensis_contig31_10000_1, S_ischiensis_contig31_10002_1, S_ischiensis_contig31_10001_1, S_ischiensis_contig20_5943_1, S_ischiensis_contig31_10003_1, S_ischiensis_contig31_10004_1, S_ischiensis_contig9_20760_1, S_ischiensis_contig21_6280_1, S_ischiensis_contig17_4332_1, S_ischiensis_contig7_18133_1, S_ischiensis_contig9_20608_1, S_ischiensis_contig1_289_1, S_ischiensis_contig1_413_1, S_ischiensis_contig1_337_1, S_ischiensis_contig27_8412_1, S_ischiensis_contig6_16356_1, S_ischiensis_contig38_11464_1, S_ischiensis_contig67_17566_1, S_ischiensis_contig42_12770_1, S_ischiensis_contig55_15377_1, S_ischiensis_contig83_19983_1, S_ischiensis_contig109_1944_1, S_ischiensis_contig24_7508_1, S_ischiensis_contig9_20771_1, S_ischiensis_contig44_13062_1, S_ischiensis_contig1_891_1, S_ischiensis_contig28_8554_1, S_ischiensis_contig35_10906_1, S_ischiensis_contig89_20351_1, S_ischiensis_contig14_3332_1, S_ischiensis_contig22_6812_1, S_ischiensis_contig87_20264_1, S_ischiensis_contig48_13837_1, S_ischiensis_contig81_19862_1, S_ischiensis_contig29_8713_1, S_ischiensis_contig4_12038_1